Cutin, suberine and wax biosynthesis - Primulina tabacum
KEGG pathway ptab00073
Organism: Primulina tabacum (Eukaryotes > Plants > Eudicots > African violet family)
Projected from a reference pathway through KEGG orthologs, so not all of it need apply to this organism.
Only part of this genome's gene assignments is listed here.
Class: Metabolism > Lipid metabolism

Reactions
Long-chain aldehyde => Alkane. Long-chain aldehyde <=> Alkane + CO (R09466, EC 4.1.99.5). Catalysed by aldehyde decarbonylase: 142552158.
Long-chain acyl-CoA + Primary alcohol => Wax ester. Long-chain acyl-CoA + Long-chain alcohol <=> CoA + Wax ester (R13459, EC 2.3.1.75). Catalysed by long-chain-alcohol O-fatty-acyltransferase: 142549013.
Hexadecanoic acid => 16-Hydroxypalmitate. Hexadecanoic acid + [Reduced NADPH---hemoprotein reductase] + Oxygen <=> 16-Hydroxypalmitate + [Oxidized NADPH---hemoprotein reductase] + H2O (R09451, EC 1.14.14.80, 1.14.-.-). Catalysed by fatty acid omega-hydroxylase: 142555658; long-chain fatty acid omega-monooxygenase: 142533861.
(9Z)-Octadecenoic acid => 18-Hydroxyoleate. (9Z)-Octadecenoic acid + [Reduced NADPH---hemoprotein reductase] + Oxygen <=> 18-Hydroxyoleate + [Oxidized NADPH---hemoprotein reductase] + H2O (R09452, EC 1.14.14.80). Catalysed by long-chain fatty acid omega-monooxygenase: 142533861.
Docosanoic acid => 22-Hydroxydocosanoate. Docosanoic acid + NADPH + Oxygen + H+ <=> 22-Hydroxydocosanoate + NADP+ + H2O (R09454, EC 1.14.-.-). Catalysed by fatty acid omega-hydroxylase: 142539398.
9,10-Epoxystearate => 9,10-Epoxy-18-hydroxystearate. 9,10-Epoxystearate + NADPH + Oxygen + H+ <=> 9,10-Epoxy-18-hydroxystearate + NADP+ + H2O (R09453, EC 1.14.-.-). Catalysed by fatty acid omega-hydroxylase: 142522727.
